Starch biosynthesis in Nyssa sinensis

Class: Glycan biosynthesis. Proteins placed by automatic annotation (unreviewed entries).

Member: glucose-1-phosphate adenylyltransferase (EC 2.7.7.27). Genes: F0562_036020 (A0A5J5ACB1), F0562_027200 (A0A5J5B6W0), F0562_020557 (A0A5J5BWM4), F0562_000284 (A0A5J5C398)
  alpha-D-glucose 1-phosphate + ATP + H(+) = ADP-alpha-D-glucose + diphosphate [RHEA:12120]
Member: starch synthase (EC 2.4.1.21). Genes: F0562_018879 (A0A5J4ZAV5), F0562_013836 (A0A5J4ZLM5), F0562_014328 (A0A5J4ZRK9), F0562_009182 (A0A5J4ZXV8), F0562_006152 (A0A5J5AKA4), F0562_032911 (A0A5J5ATC2), F0562_030972 (A0A5J5ATI8)
  [(1->4)-alpha-D-glucosyl](n) + ADP-alpha-D-glucose = [(1->4)-alpha-D-glucosyl](n+1) + ADP + H(+) [RHEA:18189]
Other members. Genes: F0562_016808 (A0A5J4ZG30), F0562_016084 (A0A5J4ZIV3), F0562_010070 (A0A5J5A2T9), F0562_007824 (A0A5J5A8D0), F0562_036179 (A0A5J5AEZ0), F0562_005084 (A0A5J5AH32), F0562_031032 (A0A5J5ATD0), F0562_027732 (A0A5J5B6D4)
